One subsystem of EMBL GEMs Fructobacillus fructosus KCTC 3544 DSM 20349, a genome-scale metabolic model of Fructobacillus fructosus KCTC 3544 DSM 20349: 5 reactions and 5 genes.
The model file names no subsystems; reactions are grouped by the subsystem or pathway that their identifiers have in BiGG, VMH, KEGG or MetaCyc, so a group may be only a fragment of its pathway.

reaction | equation | compartment | EC | gene rule | PMID
Cytochrome oxidase bo3 (ubiquinol-8: 4 protons) (periplasm) | 4 H+ [cytosol] + 0.5 O2 [cytosol] + Ubiquinol-8 [cytosol] → H2O [cytosol] + Ubiquinone-8 [cytosol] + 4 H+ [periplasm] | several | - | - | -
NADPH Quinone Reductase (Ubiquinone-8) | H+ + Nicotinamide adenine dinucleotide phosphate - reduced + Ubiquinone-8 → Nicotinamide adenine dinucleotide phosphate + Ubiquinol-8 | cytosol | - | WP_056995008.1 | -
Pyruvate oxidase | H2O + Pyruvate + Ubiquinone-8 → Acetate + CO2 + Ubiquinol-8 | cytosol | - | WP_010691686.1 | -
QRr | H+ + Nicotinamide adenine dinucleotide phosphate - reduced + Ubiquinone → Nicotinamide adenine dinucleotide phosphate + Ubiquinol | cytosol | - | WP_010691794.1 | -
Thioredoxin reductase (NADPH) | H+ + Nicotinamide adenine dinucleotide phosphate - reduced + Oxidized thioredoxin → Nicotinamide adenine dinucleotide phosphate + Reduced thioredoxin | cytosol | 1.8.1.9 | WP_010691615.1 or WP_081460853.1 | -

Subsystem: Oxidative Phosphorylation